Organism: Paucimonas lemoignei. Proteins placed by automatic annotation (unreviewed entries).

Member: 3-hydroxyacyl-CoA dehydrogenase (EC 1.1.1.35). Genes: EDC30_105199 (A0A4R3HUR8)
  a (3S)-3-hydroxyacyl-CoA + NAD(+) = a 3-oxoacyl-CoA + NADH + H(+) [RHEA:22432]

Pathway: fatty acid beta-oxidation (lipid metabolism) in Paucimonas lemoignei.
